MapMan bin: Chromatin organisation > post-translational histone modification > histone lysine methylation > class-I histone methyltransferase activities > PRC2 histone methylation complex > associated protein factors
Species: Erigeron canadensis
Database: MapMan bin assignment (PLAZA 5.0)
Identifier: 12.3.3.2.1.2
Parent bin: Chromatin organisation > post-translational histone modification > histone lysine methylation > class-I histone methyltransferase activities > PRC2 histone methylation complex
Child terms with annotated genes: Chromatin organisation > post-translational histone modification > histone lysine methylation > class-I histone methyltransferase activities > PRC2 histone methylation complex > associated protein factors > PRC2-recruiting factor (TRB) (2); Chromatin organisation > post-translational histone modification > histone lysine methylation > class-I histone methyltransferase activities > PRC2 histone methylation complex > associated protein factors > PRC2-VRN-interacting factor (VIN3/VEL) (5); Chromatin organisation > post-translational histone modification > histone lysine methylation > class-I histone methyltransferase activities > PRC2 histone methylation complex > associated protein factors > chromatin-silencing modulator (BLI) (1); Chromatin organisation > post-translational histone modification > histone lysine methylation > class-I histone methyltransferase activities > PRC2 histone methylation complex > associated protein factors > chromatin-silencing modulator (ALP1) (1); Chromatin organisation > post-translational histone modification > histone lysine methylation > class-I histone methyltransferase activities > PRC2 histone methylation complex > associated protein factors > chromatin-silencing modulator (ALP2) (2); Chromatin organisation > post-translational histone modification > histone lysine methylation > class-I histone methyltransferase activities > PRC2 histone methylation complex > associated protein factors > histone H3 methylation reader (PWO) (2); Chromatin organisation > post-translational histone modification > histone lysine methylation > class-I histone methyltransferase activities > PRC2 histone methylation complex > associated protein factors > histone H3 demethylase (ICU11/CP) (2)

Chromatin organisation > post-translational histone modification > histone lysine methylation > class-I histone methyltransferase activities > PRC2 histone methylation complex > associated protein factors > PRC2-recruiting factor (TRB) (2):
ECA238G1545, ECA234G2887

Chromatin organisation > post-translational histone modification > histone lysine methylation > class-I histone methyltransferase activities > PRC2 histone methylation complex > associated protein factors > PRC2-VRN-interacting factor (VIN3/VEL) (5):
ECA232G3253, ECA234G0384, ECA234G4532, ECA236G0788, ECA240G2627

Chromatin organisation > post-translational histone modification > histone lysine methylation > class-I histone methyltransferase activities > PRC2 histone methylation complex > associated protein factors > chromatin-silencing modulator (BLI) (1):
- ECA234G0302

Chromatin organisation > post-translational histone modification > histone lysine methylation > class-I histone methyltransferase activities > PRC2 histone methylation complex > associated protein factors > chromatin-silencing modulator (ALP1) (1):
- ECA247G1696

Chromatin organisation > post-translational histone modification > histone lysine methylation > class-I histone methyltransferase activities > PRC2 histone methylation complex > associated protein factors > chromatin-silencing modulator (ALP2) (2):
- ECA233G0397
- ECA233G2997

Chromatin organisation > post-translational histone modification > histone lysine methylation > class-I histone methyltransferase activities > PRC2 histone methylation complex > associated protein factors > histone H3 methylation reader (PWO) (2):
- ECA238G2219
- ECA247G2821

Chromatin organisation > post-translational histone modification > histone lysine methylation > class-I histone methyltransferase activities > PRC2 histone methylation complex > associated protein factors > histone H3 demethylase (ICU11/CP) (2):
- ECA234G2071
- ECA246G0785
